Pyrimidine degradation in Aliivibrio fischeri ES114

Genome GCF_000011805.1 (Gammaproteobacteria); 5 of 7 orthologous groups present.

- SsuD, Pyrimidine monooxygenase RutA (COG2141; EC 1.14.99.46): VF_RS18070 (WP_011263740.1, 326 aa), VF_RS18075 (WP_011263741.1, 355 aa)
  (1) uracil + FMNH2 + NADH + O2 = (Z)-3-ureidoacrylate + FMN + NAD(+) + H2O + H(+). (2) thymine + FMNH2 + NADH + O2 = (Z)-2-methylureidoacrylate + FMN + NAD(+) + H2O + H(+)
- RidA, Enamine deaminase RidA (COG0251; EC 3.5.99.10): VF_RS02015 (WP_005417516.1, 129 aa), VF_RS03335 (WP_005417965.1, 126 aa), VF_RS07535 (WP_011262045.1, 125 aa), VF_RS13500 (WP_011262907.1, 115 aa), VF_RS15275 (WP_011263244.1, 115 aa)
  (1) 2-iminobutanoate + H2O = 2-oxobutanoate + NH4(+). (2) 2-iminopropanoate + H2O = pyruvate + NH4(+)
- NfnB, Malonic semialdehyde reductase (COG0778; EC 1.1.1.298): VF_RS14060 (WP_005421904.1, 219 aa), VF_RS16915 (WP_011263525.1, 218 aa), VF_RS18280 (WP_047863347.1, 240 aa)
  3-hydroxypropanoate + NADP(+) = 3-oxopropanoate + NADPH + H(+)
- YdfG, 3-hydroxy acid dehydrogenase (COG4221; 1.1.1.298;EC 1.1.1.381): VF_RS13755 (WP_011262955.1, 239 aa)
  3-hydroxypropanoate + NADP(+) = 3-oxopropanoate + NADPH + H(+); L-allo-threonine + NADP(+) = aminoacetone + CO2 + NADPH
- UraA, Xanthine/uracil permease (COG2233): VF_RS00575 (WP_005417021.1, 463 aa), VF_RS09985 (WP_080966761.1, 416 aa)
Not found in this genome: PncA (COG1335), RutF (COG1853)
